Chloroalkane and chloroalkene degradation - Cedecea davisae
KEGG pathway cdav00625
Organism: Cedecea davisae (Prokaryotes > Bacteria > Enterobacteria > Cedecea)
Projected from a reference pathway through KEGG orthologs, so not all of it need apply to this organism.
Only part of this genome's gene assignments is listed here.
Class: Metabolism > Xenobiotics biodegradation and metabolism

Reactions
* trans-3-Chloro-2-propene-1-ol => trans-3-Chloroallyl aldehyde. trans-3-Chloro-2-propene-1-ol + NAD+ <=> trans-3-Chloroallyl aldehyde + NADH + H+ (R05233, EC 1.1.1.1). Catalysed by acetaldehyde dehydrogenase / alcohol dehydrogenase: adhE (ACG1VR_10260).
* cis-3-Chloro-2-propene-1-ol => cis-3-Chloroallyl aldehyde. cis-3-Chloro-2-propene-1-ol + NAD+ <=> cis-3-Chloroallyl aldehyde + NADH + H+ (R05234, EC 1.1.1.1). Catalysed by acetaldehyde dehydrogenase / alcohol dehydrogenase: adhE.
